D-alanine biosynthesis in Oceanisphaera profunda

Class: Amino-acid biosynthesis. Proteins placed by automatic annotation (unreviewed entries).

Sub-pathway: D-alanine from L-alanine
Step 1 of 1: alanine racemase (EC 5.1.1.1). Genes: CBP31_04440 (A0A1Y0D360)
  L-alanine = D-alanine [RHEA:20249]
